Organism: Mycobacterium paraseoulense. Proteins placed by automatic annotation (unreviewed entries).

Sub-pathway: sn-glycerol 3-phosphate from glycerol
Step 1 of 1: glycerol kinase (EC 2.7.1.30). Genes: glpK (BST39_19120, A0A1X0I853)
  glycerol + ATP = sn-glycerol 3-phosphate + ADP + H(+) [RHEA:21644]

Pathway: glycerol degradation via glycerol kinase pathway (polyol metabolism) in Mycobacterium paraseoulense.
